A KEGG organism pathway
Organism: Olivibacter sp. LS-1 (Prokaryotes > Bacteria > Bacteroidota > Olivibacter)
Projected from a reference pathway through KEGG orthologs, so not all of it need apply to this organism.

Genes
FKG96_12930: pyridoxal phosphate-dependent aminotransferase family protein [K00654; EC 2.3.1.50]
FKG96_08795: glucosylceramidase [K01201; EC 3.2.1.45]
FKG96_23360: aminopeptidase [K01372; EC 3.4.22.40]
hutH (FKG96_14310): histidine ammonia-lyase [K01745; EC 4.3.1.3]

Name of this pathway: Cornified envelope formation - Olivibacter sp. LS-1
KEGG pathway oli04382
Class: Organismal Systems > Development and regeneration
